C-type lectin receptors (CLRs)

Organism: Sus scrofa
Source: Reactome R-SSC-5621481; GO: stimulatory C-type lectin receptor signaling pathway (GO:0002223)

Inferred computationally, by protein orthology, from the curated human pathway; names of forms and residue numbers follow that pathway's proteins.

Part of: Innate Immune System
Sub-pathways:
- CD209 (DC-SIGN) signaling
- CLEC7A (Dectin-1) signaling
- Dectin-2 family

References, PMID: 19521399, 24330199

Members (sub-pathways included) (69): A0A286ZS34, A0A287AFR7, A0A5G2QZC6, ADRM1, BCL10, CARD11, CARD9, CASP8, CHUK, CLEC7A, CREBBP, EP300, IKBKB, IKBKG, IL1B, LOC110255300, LOC110258578, MALT1, MAP3K14, MAP3K7, NFATC1, NFATC2, NFATC3, NFKB1, NFKB2, NFKBIA, PDPK1, PLCG2, PPP3CA, PPP3CB, PPP3R1, PRKACA, PRKCD, PSMA3, PSMA6, PSMA7, PSMB1, PSMB2, PSMB3, PSMB7, PSMC1, PSMC2, PSMC3, PSMC4, PSMC6, PSMD1, PSMD11, PSMD12, PSMD13, PSMD14, PSMD2, PSMD3, PSMD6, PSMD7, PSMD8, PYCARD, RELA, RELB, RPS27A, RPS6KA5, SRC, SYK, TAB1, TAB2, TAB3, TRAF6, UBA52, UBC, UBE2V1